Other types of O-glycan biosynthesis - Woronichinia naegeliana
KEGG pathway wna00514
Organism: Woronichinia naegeliana (Prokaryotes > Bacteria > Cyanobacteriota > Woronichinia)
The steps and any description are KEGG's general ones. This genome's genes are matched to them by orthology.
Only part of this genome's gene assignments is listed here.
Class: Metabolism > Glycan biosynthesis and metabolism

O-linked glycosylation is the attachment of monosaccharides to the hydroxyl groups of amino acids, mostly serine and threonine, and is found in eukaryotes, archaea and bacteria. O-glycans exhibit diverse types of modifications where the innermost monosaccharide is N-acetylgalactosamine (map00512), mannose in mammals (map00515), and others (this map) including N-acetylglucosamine, fucose, glucose, galactose, mannose in yeast and arabinose in plants.

Reactions:
* Dolichyl phosphate D-mannose + [Protein]-L-serine <=> Dolichyl phosphate + G13027 (R07620, EC 2.4.1.109). Catalysed by dolichyl-phosphate-mannose-protein mannosyltransferase: KA717_16565.
